A KEGG organism pathway
Organism: Pyrobaculum aerophilum (Prokaryotes > Archaea > Thermoproteota > Pyrobaculum)
Projected from a reference pathway through KEGG orthologs, so not all of it need apply to this organism.

Genes:
PAE3435: preprotein translocase secY subunit [K03076]
PAE3100: signal recognition particle protein (docking protein), probable [K03110]
PAE3365: signal recognition particle (srp54 family), putative [K03106; EC 3.6.5.4]
PAE1546: conserved hypothetical protein [K03116]
PAE1547: membrane protein (mttB family) [K03118]

The pathway described above: Bacterial secretion system - Pyrobaculum aerophilum
KEGG pathway pai03070
Class: Environmental Information Processing > Membrane transport

Gram-negative bacteria secrete a wide range of proteins whose functions include biogenesis of organelles, such as pilli and flagella, nutrient acquisition, virulence, and efflux of drugs and other toxins. Six distinct secretion systems have been shown to mediate protein export through the inner and outer membranes of Gram-negative bacteria. These pathways are highly conserved throughout the Gram-negative bacterial species. In Gram-positive bacteria, secreted proteins are commonly translocated across the single membrane by the Sec pathway or the two-arginine (Tat) pathway.
